Acetyl-CoA biosynthesis in Actinopolyspora saharensis

Class: Metabolic intermediate biosynthesis. Proteins placed by automatic annotation (unreviewed entries).

Sub-pathway: acetyl-CoA from acetate
Step 1 of 2: acetate kinase (EC 2.7.2.1). Genes: ackA (SAMN04489718_1008, A0A1H0ZF40)
  acetate + ATP = acetyl phosphate + ADP [RHEA:11352]
